# Alanine, aspartate and glutamate metabolism - Sandaracinus amylolyticus
KEGG pathway samy00250
Organism: Sandaracinus amylolyticus (Prokaryotes > Bacteria > Myxococcota > Sandaracinus)
Projected from a reference pathway through KEGG orthologs, so not all of it need apply to this organism.
Class: Metabolism > Amino acid metabolism

Reactions
* 4-Aminobutanoate <=> Succinate semialdehyde. 4-Aminobutanoate + 2-Oxoglutarate <=> Succinate semialdehyde + L-Glutamate (R01648, EC 2.6.1.19). Catalysed by 4-aminobutyrate aminotransferase / (S)-3-amino-2-methylpropionate transaminase / 5-aminovalerate transaminase: DB32_000524.
* L-Glutamate <=> Ammonia + 2-Oxoglutarate. L-Glutamate + NAD+ + H2O <=> 2-Oxoglutarate + Ammonia + NADH + H+ (R00243, EC 1.4.1.3). Catalysed by glutamate dehydrogenase (NAD(P)+): DB32_004747, DB32_008602, DB32_008789.
* L-Glutamate <=> Ammonia + 2-Oxoglutarate. L-Glutamate + NADP+ + H2O <=> 2-Oxoglutarate + Ammonia + NADPH + H+ (R00248, EC 1.4.1.13, 1.4.1.3). Catalysed by glutamate dehydrogenase (NAD(P)+): DB32_004747, DB32_008602, DB32_008789; glutamate synthase (NADPH) small chain: DB32_006109.
* L-Glutamine + 2-Oxoglutarate => L-Glutamate. 2 L-Glutamate + NADP+ <=> L-Glutamine + 2-Oxoglutarate + NADPH + H+ (R00114, EC 1.4.1.13). Catalysed by glutamate synthase (NADPH) small chain: DB32_006109.
* L-Glutamate => L-Glutamine. ATP + L-Glutamate + Ammonia <=> ADP + Orthophosphate + L-Glutamine (R00253, EC 6.3.1.2). Catalysed by glutamine synthetase: DB32_002824.
* L-Glutamine => Ammonia + L-Glutamate. L-Glutamine + H2O <=> L-Glutamate + Ammonia (R00256, EC 3.5.1.2, 6.3.5.5). Catalysed by glutaminase: DB32_003307, DB32_007993; carbamoyl-phosphate synthase large subunit: DB32_004201; carbamoyl-phosphate synthase small subunit: DB32_003461; phosphoribosylformylglycinamidine synthase subunit PurQ / glutaminase: DB32_002542.
* L-Glutamine => Carbamoyl phosphate. 2 ATP + L-Glutamine + HCO3- + H2O <=> 2 ADP + Orthophosphate + L-Glutamate + Carbamoyl phosphate (R00575, EC 6.3.5.5). Catalysed by carbamoyl-phosphate synthase large subunit: DB32_004201; carbamoyl-phosphate synthase small subunit: DB32_003461.
* L-Glutamine => D-Glucosamine 6-phosphate. L-Glutamine + D-Fructose 6-phosphate <=> L-Glutamate + D-Glucosamine 6-phosphate (R00768, EC 2.6.1.16). Catalysed by glutamine---fructose-6-phosphate transaminase (isomerizing): DB32_005303.
* L-Glutamine => 5-Phosphoribosylamine. 5-Phosphoribosylamine + Diphosphate + L-Glutamate <=> L-Glutamine + 5-Phospho-alpha-D-ribose 1-diphosphate + H2O (R01072, EC 2.4.2.14). Catalysed by amidophosphoribosyltransferase: DB32_004402.
* (S)-1-Pyrroline-5-carboxylate <=> L-Glutamate. (S)-1-Pyrroline-5-carboxylate + NAD+ + 2 H2O <=> L-Glutamate + NADH + H+ (R00707, EC 1.2.1.88). Catalysed by 1-pyrroline-5-carboxylate dehydrogenase: DB32_002408; RHH-type transcriptional regulator, proline utilization regulon repressor / proline dehydrogenase / delta 1-pyrroline-5-carboxylate dehydrogenase: DB32_006595.
* (S)-1-Pyrroline-5-carboxylate <=> L-Glutamate. (S)-1-Pyrroline-5-carboxylate + NADP+ + 2 H2O <=> L-Glutamate + NADPH + H+ (R00708, EC 1.2.1.88). Catalysed by 1-pyrroline-5-carboxylate dehydrogenase: DB32_002408; RHH-type transcriptional regulator, proline utilization regulon repressor / proline dehydrogenase / delta 1-pyrroline-5-carboxylate dehydrogenase: DB32_006595.
* Pyruvate => L-Alanine. L-Alanine + NAD+ + H2O <=> Pyruvate + Ammonia + NADH + H+ (R00396, EC 1.4.1.1). Catalysed by alanine dehydrogenase: DB32_003642; alanine dehydrogenase: DB32_001504.
* L-Alanine => Pyruvate. L-Alanine + Glyoxylate <=> Pyruvate + Glycine (R00369, EC 2.6.1.44). Catalysed by alanine-glyoxylate transaminase / serine-glyoxylate transaminase / serine-pyruvate transaminase: DB32_002085, DB32_007915.
* L-Aspartate <=> Oxaloacetate. L-Aspartate + 2-Oxoglutarate <=> Oxaloacetate + L-Glutamate (R00355, EC 2.6.1.1). Catalysed by aspartate aminotransferase: DB32_002077, DB32_002968, DB32_005118, DB32_007837, DB32_008655.
* L-Aspartate => Oxaloacetate. L-Aspartate + H2O + Oxygen <=> Oxaloacetate + Ammonia + Hydrogen peroxide (R00357, EC 1.4.3.16). Catalysed by L-aspartate oxidase: DB32_008528.
* L-Asparagine => L-Aspartate. L-Asparagine + H2O <=> L-Aspartate + Ammonia (R00485, EC 3.5.1.1). Catalysed by L-asparaginase / beta-aspartyl-peptidase: DB32_002832.
* L-Aspartate => Fumarate. L-Aspartate <=> Fumarate + Ammonia (R00490, EC 4.3.1.1). Catalysed by aspartate ammonia-lyase: DB32_008215.
* L-Aspartate <=> L-Asparagine. ATP + L-Aspartate + L-Glutamine + H2O <=> AMP + Diphosphate + L-Asparagine + L-Glutamate (R00578, EC 6.3.5.4). Catalysed by asparagine synthase (glutamine-hydrolysing): DB32_001845, DB32_004155.
* L-Aspartate => N6-(1,2-Dicarboxyethyl)-AMP. GTP + IMP + L-Aspartate <=> GDP + Orthophosphate + N6-(1,2-Dicarboxyethyl)-AMP (R01135, EC 6.3.4.4). Catalysed by adenylosuccinate synthase: DB32_003595.
* N6-(1,2-Dicarboxyethyl)-AMP => Fumarate. N6-(1,2-Dicarboxyethyl)-AMP <=> Fumarate + AMP (R01083, EC 4.3.2.2). Catalysed by adenylosuccinate lyase: DB32_002670.
* L-Aspartate => N-Carbamoyl-L-aspartate. Carbamoyl phosphate + L-Aspartate <=> Orthophosphate + N-Carbamoyl-L-aspartate (R01397, EC 2.1.3.2). Catalysed by aspartate carbamoyltransferase catalytic subunit: DB32_004460.
* L-Aspartate => N-(L-Arginino)succinate. ATP + L-Citrulline + L-Aspartate <=> AMP + Diphosphate + N-(L-Arginino)succinate (R01954, EC 6.3.4.5). Catalysed by argininosuccinate synthase: DB32_002103.
* N-(L-Arginino)succinate => Fumarate. N-(L-Arginino)succinate <=> Fumarate + L-Arginine (R01086, EC 4.3.2.1). Catalysed by argininosuccinate lyase: DB32_003456.
